EMBL GEMs Rhizobium rhizogenes NBRC 13257: genome-scale metabolic model of Rhizobium rhizogenes NBRC 13257
Built automatically with CarveMe from the RefSeq genome (Machado et al. 2018, PMID 30192979).

The model has 1996 reactions, 1373 metabolites and 1274 genes. Metabolites by compartment: cytosol 934, periplasm 233, extracellular space 206.
The model file names no subsystems; reactions are grouped by the subsystem or pathway that their identifiers have in BiGG, VMH, KEGG or MetaCyc, so a group may be only a fragment of its pathway.

Subsystems (reactions, genes):
- Exchange and demand reactions: 209, 0
- Transport, Inner Membrane: 160, 165
- Cofactor and Prosthetic Group Biosynthesis: 139, 134
- Cell Envelope Biosynthesis: 126, 56
- Glycerophospholipid metabolism: 123, 23
- Alternate Carbon Metabolism: 119, 139
- Nucleotide Salvage Pathway: 108, 92
- Transport: 93, 149
- Transport, Outer Membrane Porin: 88, 5
- Membrane Lipid Metabolism: 59, 38
- Inorganic Ion Transport and Metabolism: 46, 43
- Arginine and proline metabolism: 36, 42
- Transport, Outer Membrane: 29, 4
- Murein Recycling: 27, 22
- Transport, extracellular: 25, 23
- Oxidative Phosphorylation: 25, 34
- Purine and Pyrimidine Biosynthesis: 22, 26
- Reactions with no subsystem: 22, 22
- Methionine Metabolism: 21, 19
- Glycolysis / Gluconeogenesis: 21, 32
- Valine, leucine, and isoleucine metabolism: 20, 23
- Lipopolysaccharide Biosynthesis / Recycling: 20, 15
- Tyrosine, Tryptophan, and Phenylalanine Metabolism: 19, 27
- PHAs Metabolism: 18, 2
- Amino acids and related molecules: 17, 13
- Lysine metabolism: 16, 12
- Histidine metabolism: 15, 22
- Aromatic Compounds Degradation, B Ketoadipate pathway: 13, 20
- Membrane Metabolism: 13, 5
- Threonine and Lysine Metabolism: 13, 20
- Folate Metabolism: 13, 10
- Pentose phosphate pathway: 12, 19
- Murein Biosynthesis: 12, 9
- Citric Acid Cycle: 11, 12
- Cysteine Metabolism: 11, 23
- Pyruvate metabolism: 10, 13
- Carbohydrates and related molecules: 10, 7
- Glycine and Serine Metabolism: 10, 18
- Alanine and Aspartate Metabolism: 9, 13
- 4 hydroxyphenylacetate catabolism: 8, 10
- Phosphate and sulfur: 7, 1
- Tyrosine metabolism: 6, 7
- Nucleotides and nucleic acids: 6, 6
- Lipids: 6, 5
- Fatty acid activation: 6, 2
- Anaplerotic Reactions: 6, 8
- Aromatic Compound degradation: 5, 4
- Vitamins and Cofactor Biosynthesis: 5, 5
- Sulfur metabolism: 5, 3
- Nitrogen metabolism: 5, 8
- Valine, leucine and isoleucine degradation: 5, 2
- NAD Metabolism: 5, 4
- Butanoate metabolism: 4, 5
- Nucleotides: 4, 3
- Methylglyoxal Metabolism: 4, 10
- Putative Transporters: 4, 2
- Xylan Metabolism: 4, 2
- Glutamate metabolism: 4, 10
- Glycine, serine, alanine, and threonine metabolism: 4, 4
- Glycolysis: 3, 4
- Aromatic Acid Breakdown: 3, 6
- Fatty Acid Degradation: 3, 5
- Propanoate metabolism: 3, 2
- Lysine biosynthesis: 3, 2
- Nucleotide Metabolism: 3, 4
- TCA cycle: 3, 4
- Glycerolipid metabolism: 3, 6
- Other Amino Acid Metabolism: 3, 3
- Membrane bioenergetics: 3, 2
- Pyrimidine catabolism: 3, 3
- Polyprenyl Metabolism: 3, 2
- Fatty Acid Metabolism: 3, 1
- Fructose and mannose metabolism: 3, 4
- Central Metabolism: 3, 6
- Galactose metabolism: 3, 2
- Glyoxylate Metabolism: 3, 4
- Glyoxylate and dicarboxylate metabolism: 3, 7
- Fatty acid synthesis: 3, 2
- Mannan Metabolism: 3, 1
- Pentose and glucuronate interconversions: 3, 3
- Amino Acid Metabolism: 2, 3
- Redox Metabolism: 2, 3
- Alternate Carbon and Nitrogen source, Amines and Polyamines Metabolism: 2, 3
- Starch and sucrose metabolism: 2, 4
- Aromatic Compounds Degradation, Toluene Pathway: 2, 2
- Transport, ABC system: 2, 8
- Folate biosynthesis: 2, 2
- Riboflavin metabolism: 2, 2
- Photosynthesis: 2, 1
- Glucan Metabolism: 2, 3
- Glutathione metabolism: 2, 3
- Terpenoid backbone biosynthesis: 2, 2
- Pyrimidine metabolism: 2, 2
- Laminarine Metabolism: 2, 3
- Mannitol Metabolism: 2, 1
- Biomass and maintenance functions: 2, 2
- Gluconeogenesis: 2, 2
- Respiration: 2, 2
- Benzoate degradation: 1, 3
- Urea cycle and metabolism of amino groups: 1, 1
- Coenzymes and prosthetic groups: 1, 1
- Purine metabolism (De novo): 1, 2
- Stickland Reaction: 1, 1
- Ubiquinone Biosynthesis: 1, 1
- Phenylalanine, tyrosine and tryptophan biosynthesis: 1, 0
- Urea cycle/amino group metabolism: 1, 1
- Glycine, serine and threonine metabolism: 1, 2
- Cellulose Metabolism: 1, 1
- Tetrahydrobiopterin: 1, 0
- Methane metabolism: 1, 7
- Calvin cycle/Pentose phosphate pathway: 1, 1
- Purine metabolism: 1, 1
- Fatty acid elongation: 1, 2
- Channel-type facilitator: 1, 6
- Inositol phosphate metabolism: 1, 1
- 1 2 Propanediol Catabolism: 1, 1
- Inositol Metabolism: 1, 1
- Nicotinate and nicotinamide metabolism: 1, 1
- Other: 1, 0
- Nitrite metabolism: 1, 1
- Homogentisate Pathway: 1, 1
- Vitamin B6 metabolism: 1, 1
- PEP-dependent transporter: 1, 0
- Secondary transporters: 1, 0
- Cofactor Metabolism: 1, 0
- Oxidoreduction of electron transfer metabolites: 1, 1
- SUCC transport: 1, 1
- Lipopolysaccharide biosynthesis: 1, 1
- Cofactor and Prosthetic Group Metabolism: 1, 3
- ATP-driven transport: 1, 5
- Tryptophan metabolism: 1, 4
- UREA CYCLE: 1, 3

Biomass reaction Biomass reaction: 0.000215957 10-Formyltetrahydrofolate + 0.497466 L-Alanine + 0.000215957 S-Adenosyl-L-methionine + 0.286451 L-Arginine + 0.233442 L-Asparagine + 0.233442 L-Aspartate + 52.4155 ATP + 0.00504062 Calcium + 0.00504062 Chloride + 0.000557809 Coenzyme A + 9.68419e-05 Co2+ + 0.129292 CTP + 0.000686609 Cu2+ + 0.0886878 L-Cysteine + 0.0253397 DATP + 0.0261638 DCTP + 0.0261638 DGTP + 0.0253397 DTTP + 0.000215957 Flavin adenine dinucleotide oxidized + 0.00650293 Fe2+ + 0.00756142 Fe3+ + 0.254849 L-Glutamine + 0.254849 L-Glutamate + 0.59329 Glycine + 0.208303 GTP + 47.0666 H2O + 0.0917461 L-Histidine + 0.281354 L-Isoleucine + 0.189029 Potassium + 0.436303 L-Leucine + 0.332324 L-Lysine + 0.148832 L-Methionine + 0.00840103 Magnesium + 0.000215957 5,10-Methylenetetrahydrofolate + 0.000669178 Mn2+ + 9.68419e-05 Menaquinol 8 + 0.00177318 Nicotinamide adenine dinucleotide + 0.000432883 Nicotinamide adenine dinucleotide phosphate + 0.179414 L-Phenylalanine + 0.214074 L-Proline + 0.000215957 Pyridoxal 5'-phosphate + 0.000215957 Riboflavin + 0.208977 L-Serine + 0.004201 Sulfate + 0.000215957 5,6,7,8-Tetrahydrofolate + 0.000215957 Thiamine diphosphate + 0.245675 L-Threonine + 0.0550478 L-Tryptophan + 0.133541 L-Tyrosine + 0.0968419 Undecaprenyl-diphospho-N-acetylmuramoyl-(N-acetylglucosamine)-L-ala-D-glu-meso-2,6-diaminopimeloyl-D-ala-D-ala + 0.139553 UTP + 0.409798 L-Valine + 0.000330231 Zinc => 52.2462 ADP + 52.2462 H+ + 52.242 Phosphate + 0.749462 Diphosphate